Peptidoglycan recycling in Aquabacter spiritensis

Class: Cell wall biogenesis. Proteins placed by automatic annotation (unreviewed entries).

Member: anhydro-N-acetylmuramic acid kinase (EC 2.7.1.170). Genes: anmK (EDC64_11078, A0A4R3LX11)
  1,6-anhydro-N-acetyl-beta-muramate + ATP + H2O = N-acetyl-D-muramate 6-phosphate + ADP + H(+) [RHEA:24952]
